# Galactose metabolism - Gloeomargarita lithophora
KEGG pathway glt00052
Organism: Gloeomargarita lithophora (Prokaryotes > Bacteria > Cyanobacteriota > Gloeomargarita)
The steps and any description are KEGG's general ones. This genome's genes are matched to them by orthology.
Class: Metabolism > Carbohydrate metabolism

Reactions:
* UDP-alpha-D-galactose <=> UDP-glucose. UDP-glucose <=> UDP-alpha-D-galactose (R00291, EC 5.1.3.2). Catalysed by UDP-glucose 4-epimerase: GlitD10_0387, GlitD10_2854.
* alpha-D-Glucose <=> alpha-D-Glucose 6-phosphate. ATP + alpha-D-Glucose <=> ADP + alpha-D-Glucose 6-phosphate (R01786, EC 2.7.1.2). Catalysed by glucokinase: glk (GlitD10_0987); glucokinase: GlitD10_0668.
* D-Glucose 1-phosphate <=> alpha-D-Glucose 6-phosphate (R00959, EC 5.4.2.2). Catalysed by phosphoglucomutase: pgm (GlitD10_2475).
